Clusters of the STRING functional association network
Organism: Solanum tuberosum

Pyruvate transport: M1A4Z7_SOLTU, M1AEY6_SOLTU, M1AWJ3_SOLTU, M1B0U2_SOLTU, M1CKD0_SOLTU, M1CPB9_SOLTU
Haemolysin-III related, and Ion transporter-like, CBS domain: M1AIF4_SOLTU, M1AQ88_SOLTU, M1BU49_SOLTU, M1BXL2_SOLTU, M1D6P7_SOLTU
Haemolysin-III related, and Telomere Extension By Telomerase: M1AD48_SOLTU, M1ALP9_SOLTU, M1AS06_SOLTU, M1DSH5_SOLTU, M1DTI2_SOLTU
Mixed, incl. Transport of nucleotide sugars, and Pyrimidine nucleotide-sugar transmembrane transport: M0ZFX9_SOLTU, M0ZH67_SOLTU, M0ZLT9_SOLTU, M0ZNR3_SOLTU, M0ZWI3_SOLTU, M0ZZD6_SOLTU, M1A073_SOLTU, M1A7W0_SOLTU, M1A9E2_SOLTU, M1AAX6_SOLTU, M1AD16_SOLTU, M1AE91_SOLTU, M1AHL8_SOLTU, M1AHW2_SOLTU, M1AHW6_SOLTU, M1AKC6_SOLTU, M1AQK6_SOLTU, M1AQU5_SOLTU, M1ARB4_SOLTU, M1ARC2_SOLTU, M1AST7_SOLTU, M1B830_SOLTU, M1B9C5_SOLTU, M1B9J4_SOLTU, M1B9R0_SOLTU, M1B9S4_SOLTU, M1BHF7_SOLTU, M1BM69_SOLTU, M1BRB4_SOLTU, M1BVZ8_SOLTU, M1C2I6_SOLTU, M1C2X3_SOLTU, M1C3Q4_SOLTU, M1C780_SOLTU, M1C781_SOLTU, M1C7H3_SOLTU, M1C925_SOLTU, M1C9T1_SOLTU, M1CI16_SOLTU, M1CIT9_SOLTU, M1CK02_SOLTU, M1CKS4_SOLTU, M1CSM4_SOLTU, M1CU76_SOLTU, M1CUH9_SOLTU, M1CVB9_SOLTU, M1CWF8_SOLTU, M1CZ43_SOLTU, M1CZA1_SOLTU, M1D394_SOLTU, M1DQ55_SOLTU, M1DQT9_SOLTU, M1DRC7_SOLTU, M1DVA3_SOLTU, M1DWT2_SOLTU
Mixed, incl. Transport of nucleotide sugars, and Pyrimidine nucleotide-sugar transmembrane transport: M0ZFX9_SOLTU, M0ZH67_SOLTU, M0ZLT9_SOLTU, M0ZNR3_SOLTU, M0ZWI3_SOLTU, M0ZZD6_SOLTU, M1A073_SOLTU, M1A9E2_SOLTU, M1AAX6_SOLTU, M1AD16_SOLTU, M1AE91_SOLTU, M1AKC6_SOLTU, M1AQK6_SOLTU, M1AQU5_SOLTU, M1ARB4_SOLTU, M1AST7_SOLTU, M1B830_SOLTU, M1B9C5_SOLTU, M1B9J4_SOLTU, M1B9S4_SOLTU, M1BHF7_SOLTU, M1BM69_SOLTU, M1BVZ8_SOLTU, M1C2I6_SOLTU, M1C2X3_SOLTU, M1C925_SOLTU, M1C9T1_SOLTU, M1CIT9_SOLTU, M1CK02_SOLTU, M1CKS4_SOLTU, M1CSM4_SOLTU, M1CU76_SOLTU, M1CUH9_SOLTU, M1CVB9_SOLTU, M1CZA1_SOLTU, M1D394_SOLTU, M1DQT9_SOLTU, M1DWT2_SOLTU
Transport of nucleotide sugars, and UDP-xylose transmembrane transport: M0ZFX9_SOLTU, M0ZH67_SOLTU, M0ZLT9_SOLTU, M0ZNR3_SOLTU, M0ZZD6_SOLTU, M1AAX6_SOLTU, M1AD16_SOLTU, M1AE91_SOLTU, M1AQU5_SOLTU, M1B9J4_SOLTU, M1BM69_SOLTU, M1BVZ8_SOLTU, M1C2I6_SOLTU, M1C2X3_SOLTU, M1C925_SOLTU, M1C9T1_SOLTU, M1CIT9_SOLTU, M1CK02_SOLTU, M1CKS4_SOLTU, M1CU76_SOLTU, M1CUH9_SOLTU, M1CVB9_SOLTU, M1CZA1_SOLTU, M1D394_SOLTU, M1DQT9_SOLTU
Transport of nucleotide sugars, and Tapetum determinant 1: M0ZFX9_SOLTU, M0ZH67_SOLTU, M0ZLT9_SOLTU, M0ZZD6_SOLTU, M1AD16_SOLTU, M1AQU5_SOLTU, M1B9J4_SOLTU, M1C2I6_SOLTU, M1C2X3_SOLTU, M1C925_SOLTU, M1CK02_SOLTU, M1CKS4_SOLTU, M1CU76_SOLTU, M1CUH9_SOLTU, M1CVB9_SOLTU, M1CZA1_SOLTU, M1D394_SOLTU, M1DQT9_SOLTU
Transport of nucleotide sugars: M0ZFX9_SOLTU, M0ZH67_SOLTU, M0ZLT9_SOLTU, M1AD16_SOLTU, M1AQU5_SOLTU, M1B9J4_SOLTU, M1C2X3_SOLTU, M1C925_SOLTU, M1CKS4_SOLTU, M1CUH9_SOLTU, M1CZA1_SOLTU, M1D394_SOLTU
3-phosphoadenosine 5-phosphosulfate transport, and Pyrimidine nucleotide-sugar transmembrane transport: M0ZH67_SOLTU, M1AD16_SOLTU, M1AQU5_SOLTU, M1B9J4_SOLTU, M1C925_SOLTU, M1CUH9_SOLTU
Mixed, incl. Ancient conserved domain protein family, and Molybdate transporter 1/2: M0ZWI3_SOLTU, M1A073_SOLTU, M1A9E2_SOLTU, M1AKC6_SOLTU, M1AQK6_SOLTU, M1ARB4_SOLTU, M1AST7_SOLTU, M1B830_SOLTU, M1B9C5_SOLTU, M1B9S4_SOLTU, M1BHF7_SOLTU, M1CSM4_SOLTU, M1DWT2_SOLTU
Mixed, incl. Ancient conserved domain protein family, and Molybdate transporter 1/2: M0ZWI3_SOLTU, M1AKC6_SOLTU, M1AQK6_SOLTU, M1ARB4_SOLTU, M1B9C5_SOLTU, M1B9S4_SOLTU
Mixed, incl. Protein TRM32-like, and Sterile alpha motif.: M1A7W0_SOLTU, M1AHL8_SOLTU, M1AHW2_SOLTU, M1AHW6_SOLTU, M1ARC2_SOLTU, M1B9R0_SOLTU, M1BRB4_SOLTU, M1C3Q4_SOLTU, M1C780_SOLTU, M1C781_SOLTU, M1C7H3_SOLTU, M1CI16_SOLTU, M1CWF8_SOLTU, M1CZ43_SOLTU, M1DQ55_SOLTU, M1DRC7_SOLTU, M1DVA3_SOLTU
Mixed, incl. Protein TRM32-like, and Sterile alpha motif.: M1AHL8_SOLTU, M1ARC2_SOLTU, M1B9R0_SOLTU, M1C3Q4_SOLTU, M1C7H3_SOLTU, M1CWF8_SOLTU, M1CZ43_SOLTU, M1DQ55_SOLTU, M1DRC7_SOLTU, M1DVA3_SOLTU
Mixed, incl. PHD - plant homeodomain finger protein, and Senescence regulator: M0ZHV9_SOLTU, M0ZLL4_SOLTU, M0ZLN9_SOLTU, M0ZS66_SOLTU, M0ZS68_SOLTU, M0ZT61_SOLTU, M0ZY00_SOLTU, M0ZY44_SOLTU, M1A8S8_SOLTU, M1A9I6_SOLTU, M1AA01_SOLTU, M1ACU0_SOLTU, M1AE36_SOLTU, M1AGT1_SOLTU, M1AJR8_SOLTU, M1AMP6_SOLTU, M1AU83_SOLTU, M1AW82_SOLTU, M1AYE3_SOLTU, M1BBD3_SOLTU, M1BC75_SOLTU, M1BCI9_SOLTU, M1BD10_SOLTU, M1BEF1_SOLTU, M1BFQ7_SOLTU, M1BFY8_SOLTU, M1BHK2_SOLTU, M1BKD3_SOLTU, M1BPH0_SOLTU, M1BU91_SOLTU, M1BV88_SOLTU, M1BVX6_SOLTU, M1BWM8_SOLTU, M1BXW9_SOLTU, M1BXX0_SOLTU, M1BZB9_SOLTU, M1BZX1_SOLTU, M1C496_SOLTU, M1CCT0_SOLTU, M1CCT9_SOLTU, M1CCU9_SOLTU, M1CFB5_SOLTU, M1CIT1_SOLTU, M1CIW0_SOLTU, M1CRC1_SOLTU, M1CRG8_SOLTU, M1CS12_SOLTU, M1CSH5_SOLTU, M1CU50_SOLTU, M1CUS0_SOLTU, M1CYL1_SOLTU, M1CYL2_SOLTU, M1CYL3_SOLTU, M1CZZ7_SOLTU, M1D0R0_SOLTU, M1D1T1_SOLTU, M1D5M8_SOLTU, M1DJW2_SOLTU, M1DK86_SOLTU, M1DPQ7_SOLTU
Mixed, incl. PHD - plant homeodomain finger protein, and Senescence regulator: M0ZHV9_SOLTU, M0ZLL4_SOLTU, M0ZLN9_SOLTU, M0ZS66_SOLTU, M0ZS68_SOLTU, M0ZY00_SOLTU, M0ZY44_SOLTU, M1A8S8_SOLTU, M1A9I6_SOLTU, M1AA01_SOLTU, M1ACU0_SOLTU, M1AE36_SOLTU, M1AGT1_SOLTU, M1AJR8_SOLTU, M1AW82_SOLTU, M1AYE3_SOLTU, M1BBD3_SOLTU, M1BC75_SOLTU, M1BCI9_SOLTU, M1BD10_SOLTU, M1BEF1_SOLTU, M1BFQ7_SOLTU, M1BFY8_SOLTU, M1BHK2_SOLTU, M1BKD3_SOLTU, M1BPH0_SOLTU, M1BV88_SOLTU, M1BVX6_SOLTU, M1BXW9_SOLTU, M1BXX0_SOLTU, M1BZB9_SOLTU, M1BZX1_SOLTU, M1C496_SOLTU, M1CCT0_SOLTU, M1CCT9_SOLTU, M1CCU9_SOLTU, M1CFB5_SOLTU, M1CIT1_SOLTU, M1CRC1_SOLTU, M1CRG8_SOLTU, M1CUS0_SOLTU, M1CYL1_SOLTU, M1CYL2_SOLTU, M1CYL3_SOLTU, M1CZZ7_SOLTU, M1D0R0_SOLTU, M1D5M8_SOLTU, M1DJW2_SOLTU, M1DK86_SOLTU, M1DPQ7_SOLTU
Mixed, incl. PHD - plant homeodomain finger protein, and FCP1 homology domain: M0ZHV9_SOLTU, M0ZLL4_SOLTU, M0ZLN9_SOLTU, M0ZS66_SOLTU, M0ZS68_SOLTU, M0ZY00_SOLTU, M0ZY44_SOLTU, M1A8S8_SOLTU, M1A9I6_SOLTU, M1AA01_SOLTU, M1ACU0_SOLTU, M1AGT1_SOLTU, M1AJR8_SOLTU, M1AW82_SOLTU, M1AYE3_SOLTU, M1BBD3_SOLTU, M1BC75_SOLTU, M1BCI9_SOLTU, M1BD10_SOLTU, M1BEF1_SOLTU, M1BFQ7_SOLTU, M1BFY8_SOLTU, M1BHK2_SOLTU, M1BKD3_SOLTU, M1BPH0_SOLTU, M1BVX6_SOLTU, M1BXW9_SOLTU, M1BXX0_SOLTU, M1BZB9_SOLTU, M1BZX1_SOLTU, M1C496_SOLTU, M1CCT0_SOLTU, M1CCT9_SOLTU, M1CCU9_SOLTU, M1CFB5_SOLTU, M1CIT1_SOLTU, M1CRC1_SOLTU, M1CUS0_SOLTU, M1CYL1_SOLTU, M1CYL2_SOLTU, M1CYL3_SOLTU, M1CZZ7_SOLTU, M1D5M8_SOLTU, M1DK86_SOLTU, M1DPQ7_SOLTU
Mixed, incl. PHD - plant homeodomain finger protein, and Senescence regulator: M0ZHV9_SOLTU, M0ZLL4_SOLTU, M0ZY44_SOLTU, M1A8S8_SOLTU, M1A9I6_SOLTU, M1AGT1_SOLTU, M1AW82_SOLTU, M1AYE3_SOLTU, M1BC75_SOLTU, M1BD10_SOLTU, M1BEF1_SOLTU, M1BHK2_SOLTU, M1BKD3_SOLTU, M1BVX6_SOLTU, M1BXW9_SOLTU, M1BXX0_SOLTU, M1BZX1_SOLTU, M1C496_SOLTU, M1CCU9_SOLTU, M1CRC1_SOLTU, M1CUS0_SOLTU, M1CYL1_SOLTU, M1CYL2_SOLTU, M1CYL3_SOLTU, M1D5M8_SOLTU, M1DK86_SOLTU, M1DPQ7_SOLTU
Mixed, incl. PHD - plant homeodomain finger protein, and Senescence regulator: M1A8S8_SOLTU, M1A9I6_SOLTU, M1AGT1_SOLTU, M1AW82_SOLTU, M1AYE3_SOLTU, M1BC75_SOLTU, M1BD10_SOLTU, M1BEF1_SOLTU, M1BHK2_SOLTU, M1BKD3_SOLTU, M1BZX1_SOLTU, M1C496_SOLTU, M1CCU9_SOLTU, M1CRC1_SOLTU, M1CUS0_SOLTU, M1CYL1_SOLTU, M1CYL2_SOLTU, M1CYL3_SOLTU, M1D5M8_SOLTU, M1DPQ7_SOLTU
Mixed, incl. Senescence regulator, and Protein ENHANCED DISEASE RESISTANCE 2, C-terminal: M1A9I6_SOLTU, M1AGT1_SOLTU, M1AW82_SOLTU, M1AYE3_SOLTU, M1BD10_SOLTU, M1BEF1_SOLTU, M1BHK2_SOLTU, M1BKD3_SOLTU, M1BZX1_SOLTU, M1C496_SOLTU, M1CCU9_SOLTU, M1CRC1_SOLTU, M1CUS0_SOLTU, M1CYL1_SOLTU, M1CYL3_SOLTU
Mixed, incl. AT4G37440-like, and Zinc finger protein CONSTANS-like: M1A9I6_SOLTU, M1AGT1_SOLTU, M1AW82_SOLTU, M1AYE3_SOLTU, M1BD10_SOLTU, M1BEF1_SOLTU, M1BKD3_SOLTU, M1BZX1_SOLTU, M1CCU9_SOLTU, M1CUS0_SOLTU
Prp31 C-terminal, and SART-1 family: M1A0U7_SOLTU, M1ABR1_SOLTU, M1AYL0_SOLTU, M1BNZ9_SOLTU, M1C5V4_SOLTU
Mixed, incl. AT4G37440-like, and UBA-like domain DUF1421: M1AGT1_SOLTU, M1AW82_SOLTU, M1BEF1_SOLTU, M1BKD3_SOLTU, M1BZX1_SOLTU
Mixed, incl. Regulation of spindle organization, and Protein of unknown function DUF842, eukaryotic: M0ZLN9_SOLTU, M0ZS66_SOLTU, M1ACU0_SOLTU, M1AJR8_SOLTU, M1BBD3_SOLTU, M1BCI9_SOLTU, M1BFQ7_SOLTU, M1BFY8_SOLTU, M1BPH0_SOLTU, M1BZB9_SOLTU, M1CCT0_SOLTU, M1CCT9_SOLTU, M1CFB5_SOLTU, M1CIT1_SOLTU, M1CZZ7_SOLTU
Mixed, incl. Protein of unknown function DUF842, eukaryotic, and Reticulon-like protein B17/18/21: M0ZLN9_SOLTU, M1ACU0_SOLTU, M1AJR8_SOLTU, M1BBD3_SOLTU, M1BCI9_SOLTU, M1BFQ7_SOLTU, M1BFY8_SOLTU, M1BZB9_SOLTU, M1CFB5_SOLTU, M1CZZ7_SOLTU
Mixed, incl. Protein of unknown function DUF842, eukaryotic, and Protein JASON: M1BCI9_SOLTU, M1BFY8_SOLTU, M1BZB9_SOLTU, M1CFB5_SOLTU, M1CZZ7_SOLTU
Mixed, incl. Ubiquitin system component CUE, and Protein POLAR-like: M0ZT61_SOLTU, M1AMP6_SOLTU, M1AU83_SOLTU, M1BU91_SOLTU, M1BWM8_SOLTU, M1CIW0_SOLTU, M1CS12_SOLTU, M1CSH5_SOLTU, M1CU50_SOLTU, M1D1T1_SOLTU
Ubiquitin system component CUE, and Protein POLAR-like: M0ZT61_SOLTU, M1AMP6_SOLTU, M1BWM8_SOLTU, M1CS12_SOLTU, M1D1T1_SOLTU
PDDEXK-like family of unknown function, and Late embryogenesis abundant protein: M1A680_SOLTU, M1ADP1_SOLTU, M1ATG9_SOLTU, M1BC92_SOLTU, M1BPB0_SOLTU
Gamma-tubulin complex, and PPR repeat: M0ZG83_SOLTU, M0ZGX9_SOLTU, M0ZLD6_SOLTU, M0ZNI5_SOLTU, M0ZSC1_SOLTU, M0ZV12_SOLTU, M0ZZ26_SOLTU, M1A228_SOLTU, M1A605_SOLTU, M1A740_SOLTU, M1ACU7_SOLTU, M1AE12_SOLTU, M1AIH1_SOLTU, M1AJ45_SOLTU, M1AJ51_SOLTU, M1AKY7_SOLTU, M1AKZ3_SOLTU, M1AP65_SOLTU, M1AP68_SOLTU, M1AP71_SOLTU, M1AYY9_SOLTU, M1B3H6_SOLTU, M1B4C1_SOLTU, M1B6W1_SOLTU, M1B807_SOLTU, M1BAZ6_SOLTU, M1BBR2_SOLTU, M1BD29_SOLTU, M1BFA6_SOLTU, M1BGW2_SOLTU, M1BQT3_SOLTU, M1BU74_SOLTU, M1BUJ4_SOLTU, M1BUJ6_SOLTU, M1BV42_SOLTU, M1BYN6_SOLTU, M1BZR5_SOLTU, M1BZR7_SOLTU, M1C157_SOLTU, M1C652_SOLTU, M1CEB7_SOLTU, M1CHY3_SOLTU, M1CIE8_SOLTU, M1CQJ4_SOLTU, M1CUI8_SOLTU, M1D4E6_SOLTU, M1D4N5_SOLTU, M1D5H6_SOLTU
Gamma-tubulin complex, and PPR repeat: M0ZGX9_SOLTU, M0ZLD6_SOLTU, M0ZNI5_SOLTU, M0ZSC1_SOLTU, M0ZV12_SOLTU, M0ZZ26_SOLTU, M1A605_SOLTU, M1A740_SOLTU, M1ACU7_SOLTU, M1AE12_SOLTU, M1AIH1_SOLTU, M1AJ51_SOLTU, M1AP65_SOLTU, M1AP68_SOLTU, M1AP71_SOLTU, M1AYY9_SOLTU, M1B3H6_SOLTU, M1B4C1_SOLTU, M1B6W1_SOLTU, M1B807_SOLTU, M1BAZ6_SOLTU, M1BBR2_SOLTU, M1BD29_SOLTU, M1BFA6_SOLTU, M1BGW2_SOLTU, M1BQT3_SOLTU, M1BU74_SOLTU, M1BUJ4_SOLTU, M1BUJ6_SOLTU, M1BV42_SOLTU, M1BYN6_SOLTU, M1BZR5_SOLTU, M1C157_SOLTU, M1C652_SOLTU, M1CEB7_SOLTU, M1CHY3_SOLTU, M1CIE8_SOLTU, M1CQJ4_SOLTU, M1CUI8_SOLTU, M1D4E6_SOLTU, M1D4N5_SOLTU, M1D5H6_SOLTU
Gamma-tubulin complex, and PPR repeat: M0ZGX9_SOLTU, M0ZLD6_SOLTU, M0ZNI5_SOLTU, M0ZSC1_SOLTU, M0ZV12_SOLTU, M0ZZ26_SOLTU, M1A605_SOLTU, M1A740_SOLTU, M1AE12_SOLTU, M1AIH1_SOLTU, M1AJ51_SOLTU, M1AP65_SOLTU, M1AP68_SOLTU, M1AYY9_SOLTU, M1B4C1_SOLTU, M1B6W1_SOLTU, M1B807_SOLTU, M1BAZ6_SOLTU, M1BBR2_SOLTU, M1BD29_SOLTU, M1BFA6_SOLTU, M1BGW2_SOLTU, M1BQT3_SOLTU, M1BUJ6_SOLTU, M1BV42_SOLTU, M1BYN6_SOLTU, M1C157_SOLTU, M1C652_SOLTU, M1CEB7_SOLTU, M1CHY3_SOLTU, M1CIE8_SOLTU, M1CQJ4_SOLTU, M1CUI8_SOLTU, M1D4E6_SOLTU, M1D4N5_SOLTU, M1D5H6_SOLTU
Mixed, incl. Gamma-tubulin complex, and Regulation of phragmoplast microtubule organization: M0ZNI5_SOLTU, M0ZSC1_SOLTU, M1A605_SOLTU, M1A740_SOLTU, M1AE12_SOLTU, M1AJ51_SOLTU, M1AP68_SOLTU, M1AYY9_SOLTU, M1B4C1_SOLTU, M1B6W1_SOLTU, M1B807_SOLTU, M1BAZ6_SOLTU, M1BD29_SOLTU, M1BGW2_SOLTU, M1BQT3_SOLTU, M1BYN6_SOLTU, M1CEB7_SOLTU, M1CIE8_SOLTU, M1CUI8_SOLTU, M1D4N5_SOLTU, M1D5H6_SOLTU
Mixed, incl. Gamma-tubulin complex, and Regulation of phragmoplast microtubule organization: M0ZNI5_SOLTU, M0ZSC1_SOLTU, M1A740_SOLTU, M1AE12_SOLTU, M1AYY9_SOLTU, M1B4C1_SOLTU, M1B807_SOLTU, M1BAZ6_SOLTU, M1BQT3_SOLTU, M1BYN6_SOLTU, M1CEB7_SOLTU, M1CIE8_SOLTU, M1CUI8_SOLTU, M1D4N5_SOLTU, M1D5H6_SOLTU
Gamma-tubulin complex, and Regulation of phragmoplast microtubule organization: M0ZNI5_SOLTU, M0ZSC1_SOLTU, M1AE12_SOLTU, M1B4C1_SOLTU, M1B807_SOLTU, M1BQT3_SOLTU, M1BYN6_SOLTU, M1CIE8_SOLTU, M1D4N5_SOLTU, M1D5H6_SOLTU
Gamma-tubulin complex: M0ZSC1_SOLTU, M1AE12_SOLTU, M1B807_SOLTU, M1BQT3_SOLTU, M1D4N5_SOLTU
Mixed, incl. Mitochondrial mRNA processing, and Pentacotripeptide-repeat region of PRORP: M0ZGX9_SOLTU, M0ZLD6_SOLTU, M0ZZ26_SOLTU, M1AIH1_SOLTU, M1AP65_SOLTU, M1BFA6_SOLTU, M1BV42_SOLTU, M1C157_SOLTU, M1C652_SOLTU, M1CQJ4_SOLTU, M1D4E6_SOLTU
Mixed, incl. Mitochondrial mRNA processing, and Chloroplast RNA processing: M0ZGX9_SOLTU, M0ZLD6_SOLTU, M1AIH1_SOLTU, M1AP65_SOLTU, M1C157_SOLTU, M1D4E6_SOLTU
Pentatricopeptide repeat-containing protein At1g15510-like, and Pentatricopeptide repeat domain: M1ACU7_SOLTU, M1AP71_SOLTU, M1B3H6_SOLTU, M1BUJ4_SOLTU, M1BZR5_SOLTU
Cytidine to uridine editing, and PPR repeat: M0ZIU7_SOLTU, M1A4F2_SOLTU, M1A653_SOLTU, M1BAP0_SOLTU, M1BNT4_SOLTU, M1BRN3_SOLTU, M1BSY9_SOLTU, M1CBC4_SOLTU, M1D4S6_SOLTU, M1DEH9_SOLTU
Pentatricopeptide repeat domain: M1A4F2_SOLTU, M1A653_SOLTU, M1BNT4_SOLTU, M1BRN3_SOLTU, M1DEH9_SOLTU
